TCA cycle, glyoxylate bypass in Parvibaculum lavamentivorans DS-1

Genome GCF_000017565.1 (Alphaproteobacteria); 2 of 2 orthologous groups present.

- AceA, Isocitrate lyase (COG2224; EC 4.1.3.1): PLAV_RS03020 (WP_011995506.1, 432 aa)
  D-threo-isocitrate = glyoxylate + succinate
- AceB, Malate synthase (COG2225; EC 2.3.3.9): PLAV_RS03025 (WP_011995507.1, 541 aa)
  glyoxylate + acetyl-CoA + H2O = (S)-malate + CoA + H(+)
